Cell cycle organisation > mitosis and meiosis > meiotic recombination > meiotic exit > meiotic exit regulator (MS5/TDM1)
Calamus simplicifolius, MapMan bin assignment (PLAZA 5.0)

Identifier: 13.3.5.6.1
Parent bin: Cell cycle organisation > mitosis and meiosis > meiotic recombination > meiotic exit

Genes assigned to this bin (2):
- CALSI_Maker00040631
- CALSI_Maker00017795
